Heme A biosynthesis in Methylobacterium mesophilicum SR1.6/6

Class: Porphyrin-containing compound metabolism. Proteins placed by automatic annotation (unreviewed entries).

Sub-pathway: heme A from heme O
Step 1 of 1: heme a synthase (EC 1.17.99.9). Genes: ctaA (MMSR116_14125, A0A6B9FJW8)
  Fe(II)-heme o + 2 A + H2O = Fe(II)-heme a + 2 AH2 [RHEA:63388]
